Pathway: Nicotinate and nicotinamide metabolism - Pectobacterium wasabiae
KEGG pathway pws00760
Organism: Pectobacterium wasabiae (Prokaryotes > Bacteria > Enterobacteria > Pectobacterium)
The steps and any description are KEGG's general ones. This genome's genes are matched to them by orthology.
Class: Metabolism > Metabolism of cofactors and vitamins

## NAD biosynthesis, aspartate => quinolinate => NAD (module M00115, complete in this genome)
1. L-Aspartate => Iminoaspartate. L-Aspartate + Oxygen <=> Iminoaspartate + Hydrogen peroxide (R00481, EC 1.4.3.16). Catalysed by L-aspartate oxidase: A7983_02270.
2. Iminoaspartate => Quinolinate. Quinolinate + 2 H2O + Orthophosphate <=> Iminoaspartate + Glycerone phosphate (R04292, EC 2.5.1.72). Catalysed by quinolinate synthase: A7983_15420.
3. Quinolinate => Nicotinate D-ribonucleotide. Nicotinate D-ribonucleotide + Diphosphate + CO2 <=> Quinolinate + 5-Phospho-alpha-D-ribose 1-diphosphate (R03348, EC 2.4.2.19). Catalysed by nicotinate-nucleotide pyrophosphorylase (carboxylating): A7983_03830.
4. Nicotinate D-ribonucleotide <=> Deamino-NAD+. ATP + Nicotinate D-ribonucleotide <=> Diphosphate + Deamino-NAD+ (R03005, EC 2.7.7.1, 2.7.7.18). Catalysed by nicotinate-nucleotide adenylyltransferase: A7983_14975; HTH-type transcriptional regulator, transcriptional repressor of NAD biosynthesis genes: A7983_10675.
5. Deamino-NAD+ => NAD+. ATP + Deamino-NAD+ + Ammonia <=> AMP + Diphosphate + NAD+ (R00189, EC 6.3.1.5). Catalysed by NAD+ synthase: A7983_18385.

## Further reactions
Succinate semialdehyde => Succinate. Succinate semialdehyde + NAD+ + H2O <=> Succinate + NADH + H+ (R00713, EC 1.2.1.16). Catalysed by succinate-semialdehyde dehydrogenase / glutarate-semialdehyde dehydrogenase: gabD (A7983_20065).
Succinate semialdehyde => Succinate. Succinate semialdehyde + NADP+ + H2O <=> Succinate + NADPH + H+ (R00714, EC 1.2.1.16, 1.2.1.79). Catalysed by succinate-semialdehyde dehydrogenase / glutarate-semialdehyde dehydrogenase: gabD.
Nicotinate D-ribonucleotide <=> Nicotinate. Nicotinate D-ribonucleotide + Diphosphate + ADP + Orthophosphate <=> Nicotinate + 5-Phospho-alpha-D-ribose 1-diphosphate + ATP + H2O + H+ (R01724, EC 6.3.4.21). Catalysed by nicotinate phosphoribosyltransferase: A7983_17570.
Nicotinate D-ribonucleotide => Nicotinate D-ribonucleoside. Nicotinate D-ribonucleotide + H2O <=> Nicotinate D-ribonucleoside + Orthophosphate (R03346, EC 3.1.3.5). Catalysed by 5'-nucleotidase / UDP-sugar diphosphatase: ushA (A7983_14560).
Nicotinate D-ribonucleoside <=> Nicotinate. Nicotinate D-ribonucleoside + Orthophosphate <=> Nicotinate + alpha-D-Ribose 1-phosphate + H+ (R02295, EC 2.4.2.1). Catalysed by purine-nucleoside phosphorylase: A7983_11615.
Deamino-NAD+ => Nicotinate D-ribonucleotide. Deamino-NAD+ + H2O <=> AMP + Nicotinate D-ribonucleotide (R03004, EC 3.6.1.22, 3.6.1.9). Catalysed by NAD+ diphosphatase: nudC (A7983_06360); nucleoside triphosphate diphosphatase: A7983_02840.
Nicotinamide => Nicotinate. Nicotinamide + H2O <=> Nicotinate + Ammonia (R01268, EC 3.5.1.19). Catalysed by nicotinamidase/pyrazinamidase: A7983_18690.
NAD+ => Nicotinamide D-ribonucleotide. NAD+ + H2O <=> AMP + Nicotinamide D-ribonucleotide (R00103, EC 3.6.1.22, 3.6.1.9). Catalysed by NAD+ diphosphatase: nudC; nucleoside triphosphate diphosphatase: A7983_02840.
Nicotinamide D-ribonucleotide <=> NAD+. ATP + Nicotinamide D-ribonucleotide <=> Diphosphate + NAD+ (R00137, EC 2.7.7.1, 2.7.7.18). Catalysed by nicotinate-nucleotide adenylyltransferase: A7983_14975; HTH-type transcriptional regulator, transcriptional repressor of NAD biosynthesis genes: A7983_10675.
NAD+ => NADP+. ATP + NAD+ <=> ADP + NADP+ (R00104, EC 2.7.1.23). Catalysed by NAD+ kinase: A7983_12200.
NAD+ <=> NADP+. NADPH + NAD+ <=> NADP+ + NADH (R00112, EC 1.6.1.1). Catalysed by NAD(P) transhydrogenase: A7983_06535.
NAD+ => Nicotinamide. NAD+ + Histone N6-acetyl-L-lysine + H2O <=> Nicotinamide + Histone-L-lysine + O-Acetyl-ADP-ribose + H+ (R10633, EC 2.3.1.286). Catalysed by NAD-dependent protein deacetylase/lipoamidase: A7983_21635.
NAD+ => Nicotinamide. NAD+ + Protein N6-acetyl-L-lysine + H2O <=> Nicotinamide + Protein lysine + O-Acetyl-ADP-ribose + H+ (R10634, EC 2.3.1.286). Catalysed by NAD-dependent protein deacetylase/lipoamidase: A7983_21635.
NAD+ <=> NADP+. NADPH + NAD+ + H+ <=> NADP+ + NADH + H+ (R13176, EC 7.1.1.1). Catalysed by proton-translocating NAD(P)+ transhydrogenase subunit alpha: A7983_19350; proton-translocating NAD(P)+ transhydrogenase subunit beta: A7983_19345.
Nicotinamide D-ribonucleotide => Nicotinate D-ribonucleotide. Nicotinamide D-ribonucleotide + H2O <=> Nicotinate D-ribonucleotide + Ammonia (R02322, EC 3.5.1.42). Catalysed by nicotinamide-nucleotide amidase: A7983_12940.
Nicotinamide D-ribonucleotide => Nicotinamide-beta-riboside. Nicotinamide D-ribonucleotide + H2O <=> Nicotinamide-beta-riboside + Orthophosphate (R02323, EC 3.1.3.5). Catalysed by 5'-nucleotidase / UDP-sugar diphosphatase: ushA.
Nicotinamide-beta-riboside <=> Nicotinamide. Nicotinamide-beta-riboside + Orthophosphate <=> Nicotinamide + alpha-D-Ribose 1-phosphate (R02294, EC 2.4.2.1). Catalysed by purine-nucleoside phosphorylase: A7983_11615.
Nicotinamide-beta-riboside => Nicotinamide D-ribonucleotide. ATP + Nicotinamide-beta-riboside <=> ADP + Nicotinamide D-ribonucleotide (R02324, EC 2.7.1.22). Catalysed by HTH-type transcriptional regulator, transcriptional repressor of NAD biosynthesis genes: A7983_10675.

## Modules complete in this genome
NAD biosynthesis, aspartate => quinolinate => NAD (M00115)
